MapMan bin: Protein homeostasis > ubiquitin-proteasome system > ubiquitin-fold protein conjugation > Cullin-based ubiquitylation complexes > CUL3-BTB E3 ubiquitin ligase complexes > BTB/POZ substrate adaptor activities > substrate adaptor (NPY)
Species: Digitaria exilis
Database: MapMan bin assignment (PLAZA 5.0)
Identifier: 19.2.2.8.2.2.8
Parent bin: Protein homeostasis > ubiquitin-proteasome system > ubiquitin-fold protein conjugation > Cullin-based ubiquitylation complexes > CUL3-BTB E3 ubiquitin ligase complexes > BTB/POZ substrate adaptor activities

Genes assigned to this bin (8):
Dexi2A01G0017730, Dexi9B01G0012010, Dexi3B01G0035380, Dexi3A01G0033800, Dexi9A01G0016410, Dexi9B01G0042930, Dexi4A01G0006230, Dexi9A01G0043660
